Organism: Hordeum vulgare
Source: MapMan bin assignment (PLAZA 5.0)

Genes assigned to this bin (2):
- Horvu_MOREX_5H01G297800
- Horvu_MOREX_7H01G398000

MapMan bin: Chromatin organisation > nucleosome remodeling > SWI/SNF chromatin remodeling complexes > BAF-type modules > component BCL7B
Identifier: 12.4.1.2.3
Parent bin: Chromatin organisation > nucleosome remodeling > SWI/SNF chromatin remodeling complexes > BAF-type modules
